Biotin biosynthesis in Roseateles saccharophilus

Class: Cofactor biosynthesis. Proteins placed by automatic annotation (unreviewed entries).

Sub-pathway: 7,8-diaminononanoate from 8-amino-7-oxononanoate (SAM route)
Step 1 of 1: adenosylmethionine--8-amino-7-oxononanoate transaminase (EC 2.6.1.62). Genes: bioA (EV671_101271, A0A4R3V0M3)
  (8S)-8-amino-7-oxononanoate + S-adenosyl-L-methionine = S-adenosyl-4-methylsulfanyl-2-oxobutanoate + (7R,8S)-7,8-diammoniononanoate [RHEA:16861]

Sub-pathway: biotin from 7,8-diaminononanoate
Step 1 of 2: dethiobiotin synthase (EC 6.3.3.3). Genes: bioD (EV671_101273, A0A4R3V0Q9)
  (7R,8S)-7,8-diammoniononanoate + CO2 + ATP = (4R,5S)-dethiobiotin + ADP + phosphate + 3 H(+) [RHEA:15805]
Step 2 of 2: biotin synthase (EC 2.8.1.6). Genes: bioB (EV671_101274, A0A4R3V1G2)
  (4R,5S)-dethiobiotin + (sulfur carrier)-SH + 2 reduced [2Fe-2S]-[ferredoxin] + 2 S-adenosyl-L-methionine = (sulfur carrier)-H + biotin + 2 5'-deoxyadenosine + 2 L-methionine + 2 oxidized [2Fe-2S]-[ferredoxin] [RHEA:22060]

Not placed at a step:
Member: 8-amino-7-oxononanoate synthase (EC 2.3.1.47). Genes: bioF (EV671_101272, A0A4R3V0W5)
  6-carboxyhexanoyl-[ACP] + L-alanine + H(+) = (8S)-8-amino-7-oxononanoate + holo-[ACP] + CO2 [RHEA:42288]
